EMBL GEMs Sanguibacter suarezii NBRC 16159: Vitamins and Cofactor Biosynthesis
Organism: Sanguibacter suarezii NBRC 16159
4 reactions and 4 genes.
The model file names no subsystems; reactions are grouped by the subsystem or pathway that their identifiers have in BiGG, VMH, KEGG or MetaCyc, so a group may be only a fragment of its pathway.

1. Acyl Carrier Protein Synthase (ACPS), EC 3.6.1.-
   CoA + H2O => 2 H+ + Pantetheine 4'-phosphate + Adenosine 3',5'-bisphosphate  (cytosol)
   Genes: WP_083941902.1

2. 2C-methyl-D-erythritol 2,4 cyclodiphosphate dehydratase (MECDPDH4)
   2-C-methyl-D-erythritol 2,4-cyclodiphosphate + H+ + Ferredoxin (reduced form 4:2) => 1-hydroxy-2-methyl-2-(E)-butenyl 4-diphosphate + H2O + Ferredoxin (oxidized form 4:2)  (cytosol)
   Genes: WP_066463588.1

3. 5,10-methylenetetrahydrofolate reductase (FADH2) (MTHFR), EC 1.7.99.5
   FADH2 + H+ + 5,10-Methylenetetrahydrofolate => 5-Methyltetrahydrofolate + FAD  (cytosol)
   Genes: WP_066460976.1

4. Phosphopantothenate-cysteine ligase (PPNCL), EC 6.3.2.5
   D-4'-Phosphopantothenate + CTP + L-Cysteine => N-((R)-4-Phosphopantothenoyl)-L-cysteine + CDP + H+ + Phosphate  (cytosol)
   Genes: WP_066462615.1